Acetyl-CoA biosynthesis in Neisseria sicca ATCC 29256

Class: Metabolic intermediate biosynthesis. Proteins placed by automatic annotation (unreviewed entries).

Sub-pathway: acetyl-CoA from acetate
Step 1 of 2: acetate kinase (EC 2.7.2.1). Genes: ackA (NEISICOT_02970, C6M8U5)
  acetate + ATP = acetyl phosphate + ADP [RHEA:11352]
